MapMan bin: Coenzyme metabolism > tetrahydrofolate metabolism
Species: Vaccinium macrocarpon
Database: MapMan bin assignment (PLAZA 5.0)
Identifier: 7.5
Parent bin: Coenzyme metabolism
Child terms with annotated genes: Coenzyme metabolism > tetrahydrofolate metabolism > p-aminobenzoate biosynthesis (2); Coenzyme metabolism > tetrahydrofolate metabolism > pterin biosynthesis (4); Coenzyme metabolism > tetrahydrofolate metabolism > bifunctional dihydropterin diphosphokinase and dihydropteroate synthase (1); Coenzyme metabolism > tetrahydrofolate metabolism > dihydrofolate synthetase (2); Coenzyme metabolism > tetrahydrofolate metabolism > dihydrofolate reductase (1); Coenzyme metabolism > tetrahydrofolate metabolism > folyl-polyglutamate synthetase (3); Coenzyme metabolism > tetrahydrofolate metabolism > tetrahydrofolate (THF) interconversions (7); Coenzyme metabolism > tetrahydrofolate metabolism > gamma-glutamyl hydrolase (GGH) (1); Coenzyme metabolism > tetrahydrofolate metabolism > tetrahydrofolate deformylase (PURU) (1)

Coenzyme metabolism > tetrahydrofolate metabolism > p-aminobenzoate biosynthesis (2):
vmacro11074 vmacro11892

Coenzyme metabolism > tetrahydrofolate metabolism > pterin biosynthesis (4):
- vmacro10513
- vmacro14723
- vmacro07505
- vmacro02791

Coenzyme metabolism > tetrahydrofolate metabolism > bifunctional dihydropterin diphosphokinase and dihydropteroate synthase (1):
vmacro01311

Coenzyme metabolism > tetrahydrofolate metabolism > dihydrofolate synthetase (2):
vmacro10106, vmacro20553

Coenzyme metabolism > tetrahydrofolate metabolism > dihydrofolate reductase (1):
vmacro02088

Coenzyme metabolism > tetrahydrofolate metabolism > folyl-polyglutamate synthetase (3):
- vmacro07029
- vmacro09042
- vmacro10209

Coenzyme metabolism > tetrahydrofolate metabolism > tetrahydrofolate (THF) interconversions (7):
- vmacro00737
- vmacro01645
- vmacro14993
- vmacro16237
- vmacro19336
- vmacro20956
- vmacro21101

Coenzyme metabolism > tetrahydrofolate metabolism > gamma-glutamyl hydrolase (GGH) (1):
vmacro11956

Coenzyme metabolism > tetrahydrofolate metabolism > tetrahydrofolate deformylase (PURU) (1):
vmacro00193
